Organism: Sphaerobacter thermophilus DSM 20745, genome GCF_000024985.1 (Other_Bacteria); 2 of 18 orthologous groups of one pathway present.

- VirB11, Type IV secretion system ATPase VirB11/Archaellum biosynthesis ATPase ArlI/FlaI (COG0630): STHE_RS17395 (WP_012873918.1, 276 aa)
- TraF, Type IV secretion/DNA transfer system protease TraF (COG4959): STHE_RS06250 (WP_012871727.1, 234 aa), STHE_RS12605 (WP_169308203.1, 211 aa)
Not found in this genome: VirB1 (COG6031), VirB2 (COG3838), VirB3 (COG3702), VirB4 (COG3451), VirB5 (COG6032), VirB6 (COG3704), VirB7 (COG6033), VirB8 (COG3736), VirB9 (COG3504), VirB10 (COG2948), VirD2 (COG3843), VirD4 (COG3505), VirJ (COG3946), TrbD (COG5268), TrbF (COG3701), TrbL (COG3846)

Pathway or system: Type IV secretion system.
